Membrane Lipid Metabolism in Neisseria wadsworthii 9715
Subsystem of EMBL GEMs Neisseria wadsworthii 9715, a genome-scale metabolic model of Neisseria wadsworthii 9715. It holds 19 reactions and 19 genes.
The model file names no subsystems; reactions are grouped by the subsystem or pathway that their identifiers have in BiGG, VMH, KEGG or MetaCyc, so a group may be only a fragment of its pathway.

1. Acetyl-CoA C-acetyltransferase, EC 2.3.1.9
   2 Acetyl-CoA ⇌ Acetoacetyl-CoA + CoA  (cytosol)
   Genes: WP_009116731.1

2. Acetyl-CoA C-acyltransferase (butanoyl-CoA) (r), EC 2.3.1.9
   Acetyl-CoA + Butanoyl-CoA ⇌ 3-Oxohexanoyl-CoA + CoA  (cytosol)
   Genes: WP_009116731.1

3. Acetyl-CoA C-acyltransferase (hexanoyl-CoA) (r), EC 2.3.1.9
   Acetyl-CoA + Hexanoyl-CoA (n-C6:0CoA) ⇌ 3-Oxooctanoyl-CoA + CoA  (cytosol)

4. Acetyl-CoA carboxylase, EC 6.4.1.2
   Acetyl-CoA + ATP + Bicarbonate → ADP + H+ + Malonyl-CoA + Phosphate  (cytosol)
   Genes: WP_009115919.1 and WP_009116170.1 and WP_009117337.1 and WP_009117338.1

5. Malonyl-CoA-ACP transacylase, EC 2.3.1.86
   Acyl carrier protein + Malonyl-CoA ⇌ CoA + Malonyl-[acyl-carrier protein]  (cytosol)
   Genes: WP_009116341.1 or (WP_009116341.1 and WP_009117440.1)

6. Fatty acid biosynthesis (n-C12:0)
   Acetoacetyl-ACP + 14 H+ + 4 Malonyl-[acyl-carrier protein] + 10 NADPH → 4 Acyl carrier protein + 4 CO2 + Dodecanoyl-ACP (n-C12:0ACP) + 5 H2O + 10 NADP+  (cytosol)
   Genes: (WP_009116205.1 and WP_009116342.1 and WP_009116931.1 and WP_009117508.1) or (WP_009116205.1 and WP_009116342.1 and WP_009117441.1 and WP_009117508.1)

7. Acetyl-CoA ACP transacylase, EC 2.3.1.86
   Acyl carrier protein + Acetyl-CoA ⇌ Acetyl-ACP + CoA  (cytosol)
   Genes: WP_009116338.1 or WP_009116931.1 or WP_009117048.1 or WP_009117055.1 or WP_009117072.1 or WP_040667589.1 or (WP_009116338.1 and WP_009117440.1)

8. Beta-ketoacyl-ACP synthase, EC 2.3.1.86
   Acetyl-ACP + H+ + Malonyl-[acyl-carrier protein] → Acyl carrier protein + Acetoacetyl-ACP + CO2  (cytosol)
   Genes: WP_009116338.1 or WP_009116931.1 or WP_009117048.1 or WP_009117072.1 or WP_009117441.1 or (WP_009117055.1 and WP_009117072.1)

9. Fatty acid biosynthesis (n-C14:0)
   Acetoacetyl-ACP + 17 H+ + 5 Malonyl-[acyl-carrier protein] + 12 NADPH → 5 Acyl carrier protein + 5 CO2 + 6 H2O + Myristoyl-ACP (n-C14:0ACP) + 12 NADP+  (cytosol)
   Genes: (WP_009116205.1 and WP_009116342.1 and WP_009116931.1 and WP_009117508.1) or (WP_009116205.1 and WP_009116342.1 and WP_009117441.1 and WP_009117508.1)

10. Fatty acid biosynthesis (n-C16:0)
   Acetoacetyl-ACP + 20 H+ + 6 Malonyl-[acyl-carrier protein] + 14 NADPH → 6 Acyl carrier protein + 6 CO2 + 7 H2O + 14 NADP+ + Palmitoyl-ACP (n-C16:0ACP)  (cytosol)
   Genes: (WP_009116205.1 and WP_009116342.1 and WP_009116931.1 and WP_009117508.1) or (WP_009116205.1 and WP_009116342.1 and WP_009117441.1 and WP_009117508.1)

11. 3-hydroxy-myristoyl-ACP synthesis
   Dodecanoyl-ACP (n-C12:0ACP) + 2 H+ + Malonyl-[acyl-carrier protein] + NADPH → (R)-3-Hydroxytetradecanoyl-[acyl-carrier protein] + Acyl carrier protein + CO2 + NADP+  (cytosol)
   Genes: (WP_009116342.1 and WP_009116931.1) or (WP_009116342.1 and WP_009117441.1) or (WP_009117055.1 and WP_009117072.1 and WP_040667114.1)

12. Beta-ketoacyl-ACP synthase (2), EC 2.3.1.180
   Acetyl-CoA + H+ + Malonyl-[acyl-carrier protein] → Acetoacetyl-ACP + CO2 + CoA  (cytosol)
   Genes: WP_009116338.1 or WP_009117048.1 or WP_009117072.1 or WP_040667589.1 or (WP_009117055.1 and WP_009117072.1)

13. Malonyl-ACP decarboxylase, EC 4.1.1.87
   H+ + Malonyl-[acyl-carrier protein] → Acetyl-ACP + CO2  (cytosol)
   Genes: WP_009116338.1 or WP_009116931.1 or WP_009117048.1 or WP_009117072.1

14. Acyl-CoA dehydrogenase (butanoyl-CoA), EC 1.3.99.3
   Butanoyl-CoA + FAD ⇌ Crotonoyl-CoA + FADH2  (cytosol)
   Genes: WP_009116721.1

15. Acyl-CoA dehydrogenase (hexanoyl-CoA), EC 1.3.99.3
   FAD + Hexanoyl-CoA (n-C6:0CoA) ⇌ FADH2 + Trans-Hex-2-enoyl-CoA  (cytosol)
   Genes: WP_009116721.1

16. Acyl-CoA dehydrogenase (decanoyl-CoA), EC 1.3.99.3
   Decanoyl-CoA (n-C10:0CoA) + FAD ⇌ Trans-Dec-2-enoyl-CoA + FADH2  (cytosol)
   Genes: WP_009116721.1

17. Acyl-CoA dehydrogenase (tetradecanoyl-CoA), EC 1.3.99.3
   FAD + Tetradecanoyl-CoA (n-C14:0CoA) ⇌ FADH2 + Trans-Tetradec-2-enoyl-CoA  (cytosol)
   Genes: WP_009116721.1

18. Acyl-CoA dehydrogenase (hexadecanoyl-CoA), EC 1.3.99.3
   FAD + Palmitoyl-CoA (n-C16:0CoA) ⇌ FADH2 + Trans-Hexadec-2-enoyl-CoA  (cytosol)
   Genes: WP_009116721.1

19. Acyl-CoA dehydrogenase (octadecanoyl-CoA)
   FAD + Stearoyl-CoA (n-C18:0CoA) ⇌ FADH2 + Trans-Octadec-2-enoyl-CoA  (cytosol)
   Genes: WP_009116721.1

Genes: WP_009116731.1, WP_009115919.1, WP_009116170.1, WP_009117337.1, WP_009117338.1, WP_009116721.1, WP_009116338.1, WP_009116931.1, WP_009117048.1, WP_009117055.1, WP_009117072.1, WP_040667589.1, WP_009117440.1, WP_009116205.1, WP_009116342.1, WP_009117508.1, WP_009117441.1, WP_040667114.1, WP_009116341.1